D-Amino acid metabolism - Sulfolobus acidocaldarius SUSAZ
KEGG pathway sacs00470
Organism: Sulfolobus acidocaldarius SUSAZ (Prokaryotes > Archaea > Thermoproteota > Sulfolobus)
The steps and any description are KEGG's general ones. This genome's genes are matched to them by orthology.
Class: Metabolism > Metabolism of other amino acids

Reactions
- 2,5-Dioxopentanoate => 2-Oxoglutarate. 2,5-Dioxopentanoate + NADP+ + H2O <=> 2-Oxoglutarate + NADPH + H+ (R00264, EC 1.2.1.26). Catalysed by 2,5-dioxopentanoate dehydrogenase: SUSAZ_08045, SUSAZ_09010.
- D-Glutamine => D-Glutamate. D-Glutamine + H2O <=> D-Glutamate + Ammonia (R01579, EC 3.5.1.2). Catalysed by phosphoribosylformylglycinamidine synthase subunit PurQ / glutaminase: SUSAZ_07620.
